Organism: Castanea mollissima
Source: PlantRegMap (part 1 of 2)

Genes with the motif in their promoter (1634):
g73155, g76437, g32714, g72180, maker-scaffold01385-augustus-gene-0.28, g34316, maker-scaffold25410-augustus-gene-0.3, g74217, g45987, g65368, g38135, maker-scaffold01881-snap-gene-0.31, g48576, augustus_masked-scaffold12501-abinit-gene-0.1, g77933, g8276, g69762, g72821, g40741, maker-scaffold07079-augustus-gene-0.26, g78872, maker-scaffold03025-augustus-gene-0.15, augustus_masked-scaffold04289-abinit-gene-0.5, maker-scaffold00051-snap-gene-0.25, g17005,
augustus_masked-scaffold05638-abinit-gene-0.1, g13708, g59160, g54501, g26995, snap_masked-scaffold03409-abinit-gene-0.10, g80313, maker-scaffold07538-snap-gene-0.18, g23683, maker-scaffold07006-snap-gene-0.13, g73607, maker-scaffold00637-augustus-gene-0.44, g64109, g77777, maker-scaffold07005-augustus-gene-0.15, augustus_masked-scaffold01452-abinit-gene-0.7, g41212, g52372, snap_masked-scaffold16044-abinit-gene-0.3, g73567, g44360, g17829, g45227, snap_masked-scaffold00502-abinit-gene-0.19, snap_masked-scaffold09015-abinit-gene-0.7,
g78845, g43648, maker-scaffold00475-snap-gene-0.48, g66509, g76608, maker-scaffold18957-augustus-gene-0.2, maker-scaffold02611-snap-gene-0.24, g1956, g32301, g47639, augustus_masked-scaffold02423-abinit-gene-0.8, g62005, g18647, maker-scaffold01642-snap-gene-0.41, snap_masked-scaffold02189-abinit-gene-0.26, maker-scaffold07616-snap-gene-0.19, g68741, maker-scaffold03930-augustus-gene-0.12, maker-scaffold00902-snap-gene-0.52, maker-scaffold06412-augustus-gene-0.14, g53368, g63454, g78392, maker-scaffold04141-augustus-gene-0.7, g22821,
g21028, maker-scaffold01202-snap-gene-0.30, g76486, snap_masked-scaffold39396-abinit-gene-0.2, g79769, g45537, snap_masked-scaffold40921-abinit-gene-0.5, augustus_masked-scaffold08885-abinit-gene-0.8, snap_masked-scaffold02069-abinit-gene-0.11, g2239, augustus_masked-scaffold04995-abinit-gene-0.2, g60171, g70312, snap_masked-scaffold09803-abinit-gene-0.10, augustus_masked-scaffold13254-abinit-gene-0.0, maker-scaffold00580-snap-gene-0.33, maker-scaffold05357-snap-gene-0.19, snap_masked-scaffold04563-abinit-gene-0.3, g62839, g77031, augustus_masked-scaffold14510-abinit-gene-0.1, g62721, g63486, g14398, g9040,
g35941, maker-scaffold02563-augustus-gene-0.14, maker-scaffold01171-augustus-gene-0.24, maker-scaffold01211-snap-gene-0.35, g7136, g21623, g34946, maker-scaffold00890-augustus-gene-0.34, g52575, g7016, g21692, g61112, snap_masked-scaffold03590-abinit-gene-0.26, maker-scaffold14789-snap-gene-0.10, g55466, maker-scaffold07020-snap-gene-0.8, maker-scaffold14774-augustus-gene-0.4, g23664, g60486, g56980, augustus_masked-scaffold20672-abinit-gene-0.0, g33952, maker-scaffold03952-augustus-gene-0.13, augustus_masked-scaffold05630-abinit-gene-0.0, g11816,
g76818, maker-scaffold08139-snap-gene-0.9, g45240, g22013, maker-scaffold09571-snap-gene-0.8, g58555, maker-scaffold10100-snap-gene-0.18, g39808, g52672, g9008, g10221, g42165, g7808, maker-scaffold05280-augustus-gene-0.16, g77835, g76136, g26138, g54450, maker-scaffold21375-snap-gene-0.3, g48164, augustus_masked-scaffold22707-abinit-gene-0.0, maker-scaffold00050-snap-gene-1.60, g17662, maker-scaffold05773-augustus-gene-0.9, snap_masked-scaffold07786-abinit-gene-0.8,
g44774, g43998, g18286, augustus_masked-scaffold02459-abinit-gene-0.7, g52438, g41378, maker-scaffold03466-snap-gene-0.16, maker-scaffold02461-augustus-gene-0.21, g80222, g44836, maker-scaffold00087-augustus-gene-0.43, g28176, g44365, augustus_masked-scaffold38250-abinit-gene-0.1, g47339, maker-scaffold00107-augustus-gene-0.53, snap_masked-scaffold16099-abinit-gene-0.4, maker-scaffold16687-augustus-gene-0.5, augustus_masked-scaffold03740-abinit-gene-0.1, g61147, g33522, g6814, g49143, g9639, g73278,
snap_masked-scaffold32436-abinit-gene-0.0, g13598, maker-scaffold18037-snap-gene-0.3, g36181, maker-scaffold02450-snap-gene-0.33, maker-scaffold07949-snap-gene-0.12, augustus_masked-scaffold11292-abinit-gene-0.1, g56226, g29355, augustus_masked-scaffold38799-abinit-gene-0.0, g3434, g74260, g10602, g75906, augustus_masked-scaffold08140-abinit-gene-0.0, g51648, maker-scaffold00054-snap-gene-1.48, maker-scaffold03827-augustus-gene-0.17, maker-scaffold11691-snap-gene-0.10, g80039, g73021, g59833, g71840, g11195, snap_masked-scaffold39397-abinit-gene-0.2,
augustus_masked-scaffold07152-abinit-gene-0.3, maker-scaffold06055-snap-gene-0.18, g5466, g52995, maker-scaffold04977-augustus-gene-0.13, g63141, g80166, g65971, g18084, augustus_masked-scaffold03969-abinit-gene-0.1, maker-scaffold27840-snap-gene-0.3, augustus_masked-scaffold00511-abinit-gene-0.8, maker-scaffold04544-augustus-gene-0.14, g79089, maker-scaffold01206-snap-gene-0.26, g49031, g76163, snap_masked-scaffold38216-abinit-gene-0.2, g37352, g71666, g20472, g50677, g56515, g58395, g4173,
g58849, maker-scaffold02503-snap-gene-0.14, g26902, g17036, maker-scaffold00820-snap-gene-0.47, g1226, g75357, augustus_masked-scaffold01861-abinit-gene-0.8, g51050, maker-scaffold00272-snap-gene-1.20, g66411, g78016, augustus_masked-scaffold11509-abinit-gene-0.1, g75235, augustus_masked-scaffold01118-abinit-gene-0.8, maker-scaffold27394-snap-gene-0.5, augustus_masked-scaffold09324-abinit-gene-0.0, g12302, g7171, g77389, g70117, g20811, g1378, g72476, g49584,
maker-scaffold00837-snap-gene-0.55, g76557, augustus_masked-scaffold27996-abinit-gene-0.0, maker-scaffold00009-augustus-gene-1.31, g5788, maker-scaffold10935-augustus-gene-0.8, maker-scaffold03570-augustus-gene-0.12, g37886, g67174, g57717, g43754, g35591, maker-scaffold00439-snap-gene-0.26, g78071, maker-scaffold13542-augustus-gene-0.4, g76910, maker-scaffold04480-snap-gene-0.14, maker-scaffold12516-augustus-gene-0.2, g20026, g79712, g6678, g4984, g69981, g51869, g25985,
maker-scaffold02032-augustus-gene-0.11, maker-scaffold08193-snap-gene-0.8, augustus_masked-scaffold01501-abinit-gene-0.5, g78070, augustus_masked-scaffold02731-abinit-gene-0.2, maker-scaffold00882-augustus-gene-0.38, augustus_masked-scaffold10654-abinit-gene-0.0, g14037, g24865, g44992, maker-scaffold12625-augustus-gene-0.12, g8518, g2279, maker-scaffold08602-snap-gene-0.11, g64947, maker-scaffold13307-augustus-gene-0.6, maker-scaffold08815-augustus-gene-0.6, g60345, g21346, snap_masked-scaffold01457-abinit-gene-0.23, g52052, g50098, maker-scaffold25948-snap-gene-0.4, snap_masked-scaffold22934-abinit-gene-0.2, g35866,
maker-scaffold28847-snap-gene-0.3, g27097, maker-scaffold01293-augustus-gene-0.32, g1591, maker-scaffold15019-augustus-gene-0.7, g35447, maker-scaffold01004-snap-gene-0.41, g63513, augustus_masked-scaffold11975-abinit-gene-0.0, snap_masked-scaffold36805-abinit-gene-0.2, g23651, g36274, maker-scaffold20757-snap-gene-0.7, augustus_masked-scaffold14621-abinit-gene-0.2, g78988, g79353, g31676, maker-scaffold02913-snap-gene-0.25, maker-scaffold07710-augustus-gene-0.11, g61839, maker-scaffold02034-snap-gene-0.21, maker-scaffold04391-snap-gene-0.17, g52466, maker-scaffold08873-snap-gene-0.14, g14041,
g77631, augustus_masked-scaffold16768-abinit-gene-0.1, g78626, maker-scaffold11501-snap-gene-0.16, g69212, maker-scaffold17120-snap-gene-0.4, maker-scaffold01559-augustus-gene-0.39, maker-scaffold01769-snap-gene-0.47, augustus_masked-scaffold03034-abinit-gene-0.1, g76139, g60260, augustus_masked-scaffold04746-abinit-gene-0.4, maker-scaffold12250-augustus-gene-0.10, g72970, g70225, g69279, g46585, g26709, g42973, g77150, g67132, maker-scaffold03101-snap-gene-0.26, g69048, g6238, maker-scaffold00017-augustus-gene-1.61,
g31116, snap_masked-scaffold02273-abinit-gene-0.10, g72432, snap_masked-scaffold05173-abinit-gene-0.9, g8431, maker-scaffold26701-snap-gene-0.2, maker-scaffold00798-augustus-gene-0.46, g31210, g64927, g14788, g28208, g79429, g33196, g13709, snap_masked-scaffold09854-abinit-gene-0.4, g31600, g21526, g19291, snap_masked-scaffold14279-abinit-gene-0.3, g79411, g54445, g54192, maker-scaffold00070-snap-gene-1.54, g62050, maker-scaffold07392-augustus-gene-0.8,
snap_masked-scaffold10654-abinit-gene-0.4, g27817, augustus_masked-scaffold02911-abinit-gene-0.0, maker-scaffold07800-augustus-gene-0.11, g57227, g54443, maker-scaffold01444-snap-gene-0.25, g49749, g67659, snap_masked-scaffold00711-abinit-gene-0.25, g26013, g64983, maker-scaffold04467-augustus-gene-0.8, g56927, maker-scaffold09123-snap-gene-0.18, g60532, g75577, g27672, g19614, augustus_masked-scaffold01602-abinit-gene-0.0, g51645, snap_masked-scaffold25394-abinit-gene-0.4, g42579, g31590, snap_masked-scaffold41034-abinit-gene-0.3,
maker-scaffold12933-snap-gene-0.9, g55414, maker-scaffold03532-snap-gene-0.19, g53260, g74174, augustus_masked-scaffold27281-abinit-gene-0.0, maker-scaffold00566-augustus-gene-1.8, maker-scaffold00306-augustus-gene-0.16, snap_masked-scaffold01602-abinit-gene-0.13, g17847, g77942, g79805, maker-scaffold01622-augustus-gene-0.28, augustus_masked-scaffold11712-abinit-gene-0.1, g39552, g26420, maker-scaffold09027-snap-gene-0.9, g77950, g35904, g65979, g76403, snap_masked-scaffold18818-abinit-gene-0.3, g41110, g318, maker-scaffold01110-augustus-gene-0.32,
maker-scaffold00805-augustus-gene-0.57, g75766, maker-scaffold08431-augustus-gene-0.10, g52155, augustus_masked-scaffold01783-abinit-gene-0.6, maker-scaffold00562-augustus-gene-1.3, augustus_masked-scaffold00223-abinit-gene-1.2, maker-scaffold00133-augustus-gene-1.20, maker-scaffold08528-augustus-gene-0.12, g12940, augustus_masked-scaffold02678-abinit-gene-0.2, g7319, g41872, maker-scaffold02896-snap-gene-0.32, g39032, g26745, g79244, g30767, g1979, g11864, maker-scaffold09299-snap-gene-0.12, g37248, maker-scaffold06102-snap-gene-0.14, maker-scaffold04980-augustus-gene-0.6, maker-scaffold06683-snap-gene-0.18,
g45024, g61061, snap_masked-scaffold08282-abinit-gene-0.2, g78541, maker-scaffold00797-augustus-gene-0.23, g76852, g36092, g74818, g8498, maker-scaffold13653-snap-gene-0.6, g5618, maker-scaffold02016-snap-gene-0.26, g71019, maker-scaffold06512-snap-gene-0.15, maker-scaffold01912-augustus-gene-0.26, g67712, maker-scaffold20328-augustus-gene-0.6, maker-scaffold01794-snap-gene-0.42, g1360, g17055, g22600, maker-scaffold01294-snap-gene-0.32, augustus_masked-scaffold07324-abinit-gene-0.4, g49354, maker-scaffold11278-snap-gene-0.7,
g79354, g65887, g67530, augustus_masked-scaffold01229-abinit-gene-0.4, maker-scaffold02332-snap-gene-0.37, g79355, maker-scaffold06330-snap-gene-0.10, g11005, g53259, maker-scaffold07840-snap-gene-0.12, g58020, g30806, g60215, maker-scaffold02725-snap-gene-0.28, g61391, g14942, g34357, g74304, g67925, g13538, g9656, augustus_masked-scaffold21547-abinit-gene-0.0, g37536, g53403, maker-scaffold01201-snap-gene-0.31,
augustus_masked-scaffold25777-abinit-gene-0.0, maker-scaffold01309-augustus-gene-0.31, g19679, maker-scaffold02883-snap-gene-0.28, g3210, g8387, maker-scaffold00536-snap-gene-0.51, g78683, g67080, maker-scaffold05124-snap-gene-0.8, g69261, g40755, g10141, augustus_masked-scaffold00018-abinit-gene-2.8, augustus_masked-scaffold11360-abinit-gene-0.3, augustus_masked-scaffold14610-abinit-gene-0.0, g46274, g33809, maker-scaffold00209-snap-gene-1.34, augustus_masked-scaffold09103-abinit-gene-0.0, maker-scaffold01139-snap-gene-0.32, g79124, g40569, g57840, g14335,
augustus_masked-scaffold08694-abinit-gene-0.2, maker-scaffold16938-snap-gene-0.10, g4456, maker-scaffold03471-augustus-gene-0.15, maker-scaffold01600-augustus-gene-0.31, augustus_masked-scaffold03713-abinit-gene-0.3, maker-scaffold01184-snap-gene-0.31, g31393, g53238, augustus_masked-scaffold00583-abinit-gene-0.11, augustus_masked-scaffold09467-abinit-gene-0.1, augustus_masked-scaffold22193-abinit-gene-0.1, g80296, g29195, augustus_masked-scaffold02028-abinit-gene-0.3, g4899, g15607, g48287, g23801, snap_masked-scaffold08636-abinit-gene-0.4, g317, augustus_masked-scaffold00766-abinit-gene-0.13, maker-scaffold05854-augustus-gene-0.9, maker-scaffold00036-augustus-gene-1.33, snap_masked-scaffold29654-abinit-gene-0.4,
g61191, maker-scaffold09908-snap-gene-0.7, maker-scaffold00741-snap-gene-0.41, maker-scaffold11262-augustus-gene-0.10, maker-scaffold02303-augustus-gene-0.25, augustus_masked-scaffold00082-abinit-gene-1.6, maker-scaffold01517-snap-gene-0.28, maker-scaffold03834-snap-gene-0.16, maker-scaffold08611-augustus-gene-0.7, g76329, g2705, g64732, g41346, g64946, g38567, maker-scaffold00805-snap-gene-0.59, augustus_masked-scaffold05300-abinit-gene-0.3, g24964, g64087, g4334, g14831, maker-scaffold06134-snap-gene-0.27, maker-scaffold04266-snap-gene-0.12, maker-scaffold05629-snap-gene-0.13, g8721,
maker-scaffold10102-snap-gene-0.9, maker-scaffold12068-augustus-gene-0.10, g39294, maker-scaffold08914-augustus-gene-0.7, maker-scaffold00871-augustus-gene-0.33, g2059, maker-scaffold11590-snap-gene-0.7, g15282, g11851, maker-scaffold08278-augustus-gene-0.11, maker-scaffold19465-snap-gene-0.2, g55524, g64329, g71545, maker-scaffold01628-augustus-gene-0.26, g12906, maker-scaffold15910-snap-gene-0.3, snap_masked-scaffold18914-abinit-gene-0.1, augustus_masked-scaffold06766-abinit-gene-0.1, g19887, g28703, maker-scaffold04530-snap-gene-0.15, maker-scaffold06426-augustus-gene-0.4, g49704, g12386,
snap_masked-scaffold16368-abinit-gene-0.4, g66304, g57541, maker-scaffold03191-snap-gene-0.20, maker-scaffold01604-augustus-gene-0.32, maker-scaffold01026-augustus-gene-0.30, g72559, g51588, g49845, g63211, g28241, g63937, maker-scaffold03366-augustus-gene-0.13, g9195, augustus_masked-scaffold00619-abinit-gene-0.8, maker-scaffold34979-snap-gene-0.9, augustus_masked-scaffold07068-abinit-gene-0.1, augustus_masked-scaffold02192-abinit-gene-0.2, g72073, maker-scaffold15146-snap-gene-0.10, g68842, maker-scaffold07780-augustus-gene-0.15, g23029, g78773, g78503,
g46214, maker-scaffold13343-snap-gene-0.6, g42660, g71584, maker-scaffold02437-snap-gene-0.46, g79762, augustus_masked-scaffold02891-abinit-gene-0.8, g58775, augustus_masked-scaffold03583-abinit-gene-0.7, g47598, maker-scaffold01178-snap-gene-0.39, g48407, augustus_masked-scaffold03405-abinit-gene-0.3, g359, g51649, g70396, snap_masked-scaffold35232-abinit-gene-0.6, g73386, g55527, maker-scaffold06792-augustus-gene-0.22, g76208, g76853, augustus_masked-scaffold34783-abinit-gene-0.0, g63374, g20603,
maker-scaffold00586-augustus-gene-0.43, g2160, g45617, snap_masked-scaffold04299-abinit-gene-0.15, g47544, maker-scaffold08931-snap-gene-0.10, augustus_masked-scaffold09181-abinit-gene-0.1, g18493, g11297, snap_masked-scaffold04366-abinit-gene-0.16, g63658, maker-scaffold10698-augustus-gene-0.2, g75591, g27638, augustus_masked-scaffold00134-abinit-gene-1.2, g74216, maker-scaffold04642-augustus-gene-0.10, g37891, g28515, g49644, augustus_masked-scaffold00758-abinit-gene-0.17, maker-scaffold00372-augustus-gene-1.14, g30587, snap_masked-scaffold35224-abinit-gene-0.2, maker-scaffold01010-snap-gene-0.36,
g79730, maker-scaffold05691-snap-gene-0.16, g77253, g11979, g68231, g290, g49585, g78615, g26361, g35622, snap_masked-scaffold20510-abinit-gene-0.5, maker-scaffold07625-augustus-gene-0.8, g23032, g37910, snap_masked-scaffold00386-abinit-gene-0.14, g74541, g80273, maker-scaffold13672-augustus-gene-0.2, g28834, g50374, g60162, g57140, augustus_masked-scaffold02665-abinit-gene-0.2, maker-scaffold10677-snap-gene-0.9, g33453,
maker-scaffold19136-augustus-gene-0.3, augustus_masked-scaffold15656-abinit-gene-0.0, maker-scaffold03113-augustus-gene-0.13, snap_masked-scaffold14395-abinit-gene-0.3, maker-scaffold04625-augustus-gene-0.19, g21385, maker-scaffold00092-snap-gene-0.42, snap_masked-scaffold04344-abinit-gene-0.4, maker-scaffold12898-augustus-gene-0.7, g61588, augustus_masked-scaffold09596-abinit-gene-0.3, g78344, augustus_masked-scaffold02866-abinit-gene-0.4, g30686, maker-scaffold03443-augustus-gene-0.17, g56027, g73010, maker-scaffold08017-augustus-gene-0.8, g75734, g33538, g18251, augustus_masked-scaffold06509-abinit-gene-0.4, g40390, g50504, g43015,
g75872, augustus_masked-scaffold41255-abinit-gene-0.0, augustus_masked-scaffold12361-abinit-gene-0.0, maker-scaffold02334-snap-gene-0.22, maker-scaffold03171-augustus-gene-0.22, augustus_masked-scaffold23892-abinit-gene-0.1, g54814, g72022, maker-scaffold00133-snap-gene-1.27, maker-scaffold01814-snap-gene-0.34, g29831, g3879, g49151, g10724, maker-scaffold22537-snap-gene-0.5, g19851, maker-scaffold11883-augustus-gene-0.10, g1421, g51810, g18868, g24947, snap_masked-scaffold10667-abinit-gene-0.4, g48077, augustus_masked-scaffold09093-abinit-gene-0.0, maker-scaffold02422-snap-gene-0.22,
g11113, g66987, g67022, g65978, g74278, maker-scaffold00468-snap-gene-0.40, g1716, augustus_masked-scaffold02045-abinit-gene-0.2, g36712, snap_masked-scaffold06697-abinit-gene-0.8, maker-scaffold07650-augustus-gene-0.11, augustus_masked-scaffold01438-abinit-gene-0.7, augustus_masked-scaffold29570-abinit-gene-0.0, augustus_masked-scaffold18651-abinit-gene-0.0, g13676, g60531, snap_masked-scaffold28692-abinit-gene-0.6, maker-scaffold06168-augustus-gene-0.19, g23104, g77236, g63720, maker-scaffold07199-augustus-gene-0.13, maker-scaffold00859-augustus-gene-0.54, maker-scaffold04558-augustus-gene-0.8, maker-scaffold01560-snap-gene-0.37,
augustus_masked-scaffold06371-abinit-gene-0.5, g76416, snap_masked-scaffold17955-abinit-gene-0.3, g26448, g12605, augustus_masked-scaffold01905-abinit-gene-0.0, g55991, maker-scaffold11271-snap-gene-0.24, maker-scaffold01963-snap-gene-0.31, g22840, augustus_masked-scaffold01111-abinit-gene-0.11, g7413, g36318, snap_masked-scaffold04275-abinit-gene-0.5, maker-scaffold03541-augustus-gene-0.16, g14072, maker-scaffold11226-augustus-gene-0.11, snap_masked-scaffold36678-abinit-gene-0.2, maker-scaffold00305-snap-gene-0.42, g23432, augustus_masked-scaffold10809-abinit-gene-0.1, augustus_masked-scaffold00418-abinit-gene-0.15, snap_masked-scaffold21051-abinit-gene-0.3, g80232, augustus_masked-scaffold01840-abinit-gene-0.12,
g57558, snap_masked-scaffold04754-abinit-gene-0.6, g74232, g73885, augustus_masked-scaffold05201-abinit-gene-0.1, g19810, snap_masked-scaffold11056-abinit-gene-0.9, g21004, augustus_masked-scaffold02790-abinit-gene-0.8, g45628, maker-scaffold00019-snap-gene-2.16, maker-scaffold24161-augustus-gene-0.4, g73237, g66641, g77674, g75413, g53991, maker-scaffold03728-snap-gene-0.14, g77149, snap_masked-scaffold33444-abinit-gene-0.3, g31756, g75557, g30542, g35821, snap_masked-scaffold10769-abinit-gene-0.5

Regulon: augustus_masked-scaffold00491-abinit-gene-0.10 targets
